Cell cycle organisation > cytokinesis > preprophase microtubule organization > TON1-TRM-PP2A (TTP) preprophase band formation complex > component TRM
Brachypodium distachyon, MapMan bin assignment (PLAZA 5.0)

Identifier: 13.4.1.2.2
Parent bin: Cell cycle organisation > cytokinesis > preprophase microtubule organization > TON1-TRM-PP2A (TTP) preprophase band formation complex

Genes assigned to this bin (2):
- LOC100845831 (protein LONGIFOLIA 1)
- LOC100840496 (protein LONGIFOLIA 1)
